# Two-component system - Desulfurococcus amylolyticus 1221n
KEGG pathway dka02020
Organism: Desulfurococcus amylolyticus 1221n (Prokaryotes > Archaea > Thermoproteota > Desulfurococcus)
Derived from the reference map by orthology, which does not show that the pathway is active here.
Class: Environmental Information Processing > Signal transduction

Two-component signal transduction systems enable bacteria to sense, respond, and adapt to changes in their environment or in their intracellular state. Each two-component system consists of a sensor protein-histidine kinase (HK) and a response regulator (RR). In the prototypical two-component pathway, the sensor HK phosphorylates its own conserved His residue in response to a signal(s) in the environment. Subsequently, the phosphoryl group of HK is transferred onto a specific Asp residue on the RR. The activated RR can then effect changes in cellular physiology, often by regulating gene expression. Two-component pathways thus often enable cells to sense and respond to stimuli by inducing changes in transcription.

Genes
* DKAM_0068: Phosphate ABC transporter, phosphate binding protein [K02040]
* DKAM_0227: triphosphoribosyl-dephospho-CoA protein [K05966; EC 2.4.2.52]
* DKAM_0661: Thiolase [K00626; EC 2.3.1.9]
* DKAM_1093: TRAP dicarboxylate transporter, DctP subunit [K11688]
* DKAM_1092: TRAP dicarboxylate transporter, DctQ subunit [K11689]
* DKAM_1091: TRAP dicarboxylate transporter, DctM subunit [K11690]
